Tyrosine metabolism - Candidatus Methylomirabilis oxygeniifera
KEGG pathway mox00350
Organism: Candidatus Methylomirabilis oxygeniifera (Prokaryotes > Bacteria > Bacteria incertae sedis > Methylomirabilis)
Projected from a reference pathway through KEGG orthologs, so not all of it need apply to this organism.
Class: Metabolism > Amino acid metabolism

[Reactions]
L-Tyrosine <=> 3-(4-Hydroxyphenyl)pyruvate. L-Tyrosine + 2-Oxoglutarate <=> 3-(4-Hydroxyphenyl)pyruvate + L-Glutamate (R00734, EC 2.6.1.1, 2.6.1.9). Catalysed by aspartate aminotransferase: aatA (DAMO_1388); histidinol-phosphate aminotransferase: hisC (DAMO_1203), hisC (DAMO_2244), hisC (DAMO_2363).
Homogentisate => 4-Maleylacetoacetate. Homogentisate + Oxygen <=> 4-Maleylacetoacetate (R02519, EC 1.13.11.5). Catalysed by homogentisate 1,2-dioxygenase: DAMO_0145.
3,4-Dihydroxyphenylethyleneglycol <=> 3,4-Dihydroxymandelaldehyde. 3,4-Dihydroxyphenylethyleneglycol + NAD+ <=> 3,4-Dihydroxymandelaldehyde + NADH + H+ (R04880, EC 1.1.1.1). Catalysed by alcohol dehydrogenase, propanol-preferring: DAMO_2995.

[Compounds on the reference map, across all species]
Pyruvate; Succinate; L-Tyrosine; Fumarate; Phenol; Acetoacetate; Succinate semialdehyde; 3,4-Dihydroxy-L-phenylalanine; Tyramine; Hydroquinone; Homogentisate; L-Noradrenaline; 2,5-Dihydroxybenzoate; 4-Hydroxyphenylacetate; L-Adrenaline; 4-Coumarate; Dopaquinone; 4-Maleylacetoacetate; 3,5-Diiodo-L-tyrosine; 4-Fumarylacetoacetate; 3,4-Dihydroxyphenylacetate; 3-(4-Hydroxyphenyl)pyruvate; Maleic acid; L-Dopachrome; Thyroxine; Rosmarinate; Maleylpyruvate; N-Methyltyramine; Triiodothyronine; 3-Fumarylpyruvate; 3-Iodo-L-tyrosine; 2-Oxohept-3-enedioate; 4-Chlorophenylacetate; Dopamine; 4-Hydroxyphenylacetaldehyde; (R)-3-(4-Hydroxyphenyl)lactate; 3,4-Dihydroxyphenylacetaldehyde; 3-(3,4-Dihydroxyphenyl)pyruvate; 5-Carboxy-2-oxohept-3-enedioate; 5,6-Dihydroxyindole-2-carboxylate; 5-Carboxymethyl-2-hydroxymuconate; 3-Amino-3-(4-hydroxyphenyl)propanoate; 2-Hydroxy-5-carboxymethylmuconate semialdehyde; 4-(L-Alanin-3-yl)-2-hydroxy-cis,cis-muconate 6-semialdehyde; 5-(L-Alanin-3-yl)-2-hydroxy-cis,cis-muconate 6-semialdehyde; 4-Hydroxyphenylacetyl-CoA; 2-Hydroxy-3-(4-hydroxyphenyl)propenoate; 3,4-Dihydroxyphenylethyleneglycol; 3,4-Dihydroxymandelaldehyde; 5,6-Dihydroxyindole; Indole-5,6-quinone; 3,4-Dihydroxymandelate; 3-Methoxy-4-hydroxyphenylacetaldehyde; Homovanillate; 3-Methoxy-4-hydroxyphenylglycolaldehyde; 3-Methoxy-4-hydroxymandelate; Gentisate aldehyde; 3-Methoxytyramine; L-Metanephrine; L-Normetanephrine; 3-Hydroxyphenylacetate; 3-Methoxy-4-hydroxyphenylethyleneglycol; 4-Hydroxyphenylacetylglutamic acid; p-Hydroxyphenylacetylglycine; 2-Hydroxyhepta-2,4-dienedioate; 2-Carboxy-2,3-dihydro-5,6-dihydroxyindole; 4-Hydroxyphenylethanol; Salidroside; Stizolobate; Stizolobinate; Hordenine; 2,4-Dihydroxyhept-2-enedioate; 3,4-Dihydroxyphenylpropanoate; Cysteinyldopa; Phaeomelanin; Eumelanin; 5,6-Indolequinone-2-carboxylic acid; (R)-3-(3,4-Dihydroxyphenyl)lactate

[Related pathways]
Citrate cycle (TCA cycle); Phenylalanine metabolism; Phenylalanine, tyrosine and tryptophan biosynthesis; Pyruvate metabolism; Butanoate metabolism
